One subsystem of Gut microbiome atlas model msp_0509, a genome-scale metabolic model of Evtepia gabavorus (metagenomic species pangenome msp_0509): 9 reactions.
The model file names no subsystems; reactions are grouped by the subsystem or pathway that their identifiers have in BiGG, VMH, KEGG or MetaCyc, so a group may be only a fragment of its pathway.

1. Oxalosuccinate:NADP+ oxidoreductase (decarboxylating), EC 1.1.1.42
   H+ + Oxalosuccinate => CO2 + 2-Oxoglutarate  (cytosol)

2. 2-oxoglutarate:ferredoxin oxidoreductase (decarboxylating), EC 1.2.7.3
   CoA + 2-Oxoglutarate + 2 Oxidizedferredoxin => CO2 + 2 H+ + Succinyl-CoA + 2 Reducedferredoxin  (cytosol)

3. Pyruvate:carbon-dioxide ligase (ADP-forming), EC 6.4.1.1
   ATP + Pyruvate + H2CO3 <=> ADP + Phosphate + Oxaloacetate + H+  (cytosol)

4. Citrate oxaloacetate-lyase ((pro-3S)-CH2COO- -> acetyl-CoA), EC 2.3.3.1, 2.3.3.3, 4.1.3.7
   H2O + Acetyl-CoA + Oxaloacetate => CoA + H+ + Citrate  (cytosol)

5. citrate hydro-lyase, EC 4.2.1.3, 4.2.1.4
   Citrate <=> H2O + cis-Aconitate  (cytosol)

6. isocitrate hydro-lyase, EC 4.2.1.3
   Isocitrate <=> H2O + cis-Aconitate  (cytosol)

7. (S)-Malate hydro-lyase, EC 4.2.1.2
   L-Malate <=> H2O + Fumarate  (cytosol)

8. Succinate:ubiquinone oxidoreductase, EC 1.3.5.1
   Succinate + Q <=> Fumarate + QH2  (cytosol)

9. Isocitrate:NADP+ oxidoreductase (decarboxylating), EC 1.1.1.42
   NADPH + H+ + Oxalosuccinate => NADP + Isocitrate  (cytosol)

Subsystem: Citrate cycle (TCA cycle)